# Nitrotoluene degradation - Carboxydocella thermautotrophica
KEGG pathway cthm00633
Organism: Carboxydocella thermautotrophica (Prokaryotes > Bacteria > Clostridia > Carboxydocella)
Projected from a reference pathway through KEGG orthologs, so not all of it need apply to this organism.
Only part of this genome's gene assignments is listed here.
Class: Metabolism > Xenobiotics biodegradation and metabolism

## Reactions
  2,4-Diamino-6-nitrotoluene <=> 2,4-Diamino-6-hydroxylaminotoluene (R08034, EC 1.12.99.6). Catalysed by anaerobic carbon-monoxide dehydrogenase iron sulfur subunit: CFE_0172; hydrogenase large subunit: CFE_1163.
